Tetrahydrofolylpolyglutamate biosynthesis in Metarhizium album ARSEF 1941

Class: Cofactor biosynthesis. Proteins placed by automatic annotation (unreviewed entries).

Member: tetrahydrofolate synthase (EC 6.3.2.17). Genes: MAM_05267 (A0A0B2WKY2), MAM_05266 (A0A0B2WUT6)
  (6S)-5,6,7,8-tetrahydrofolyl-(gamma-L-Glu)(n) + L-glutamate + ATP = (6S)-5,6,7,8-tetrahydrofolyl-(gamma-L-Glu)(n+1) + ADP + phosphate + H(+) [RHEA:10580]
Other members. Genes: MAM_07232 (A0A0B2WLL6)
